Lipid metabolism > glycerolipid metabolism > glycerolipid degradation > glycerol metabolism > FAD-dependent glycerol-3-phosphate dehydrogenase
Lotus japonicus, MapMan bin assignment (MapMan store resource 543)

Identifier: 5.2.10.3.4
Parent bin: Lipid metabolism > glycerolipid metabolism > glycerolipid degradation > glycerol metabolism

Genes assigned to this bin (1):
- lotjagi5g1v0270500
